EMBL GEMs Mesonia phycicola DSM 21425: Glyoxylate Metabolism
Organism: Mesonia phycicola DSM 21425
3 reactions and 2 genes.
The model file names no subsystems; reactions are grouped by the subsystem or pathway that their identifiers have in BiGG, VMH, KEGG or MetaCyc, so a group may be only a fragment of its pathway.

reaction | equation | compartment | EC | gene rule | PMID
Glycerate kinase | ATP + (R)-Glycerate -> 3-Phospho-D-glycerate + ADP + H+ | cytosol | 2.7.1.31 | WP_073151555.1 | -
Glycolate dehydrogenase (NAD) | Glyoxylate + H+ + NADH -> Glycolate + NAD+ | cytosol | 1.1.1.79 | WP_073152281.1 | -
Glycolate dehydrogenase (NADP) | Glyoxylate + H+ + NADPH -> Glycolate + NADP+ | cytosol | 1.1.1.79 | WP_073152281.1 | -

Genes: WP_073151555.1, WP_073152281.1